Organism: Pseudaquabacterium pictum. Proteins placed by automatic annotation (unreviewed entries).

Sub-pathway: malonyl-CoA from acetyl-CoA
Step 1 of 1: biotin carboxylase (EC 6.3.4.14). Genes: accC (AQPW35_32960, A0A480AWP1)
  N(6)-biotinyl-L-lysyl-[protein] + hydrogencarbonate + ATP = N(6)-carboxybiotinyl-L-lysyl-[protein] + ADP + phosphate + H(+) [RHEA:13501]
Step 1 of 1: acetyl-CoA carboxytransferase (EC 2.1.3.15). Genes: accA (AQPW35_16020, A0A480ALZ7), accD (AQPW35_22510, A0A480AQQ8)
  N(6)-carboxybiotinyl-L-lysyl-[protein] + acetyl-CoA = N(6)-biotinyl-L-lysyl-[protein] + malonyl-CoA [RHEA:54728]

Pathway: malonyl-CoA biosynthesis (lipid metabolism) in Pseudaquabacterium pictum.
